# Histidine metabolism - Elizabethkingia miricola
KEGG pathway elb00340
Organism: Elizabethkingia miricola (Prokaryotes > Bacteria > Bacteroidota > Elizabethkingia)
Projected from a reference pathway through KEGG orthologs, so not all of it need apply to this organism.
Class: Metabolism > Amino acid metabolism

## Histidine biosynthesis, PRPP => histidine (module M00026, complete in this genome)
1. 5-Phospho-alpha-D-ribose 1-diphosphate <=> 1-(5-Phospho-D-ribosyl)-ATP. 1-(5-Phospho-D-ribosyl)-ATP + Diphosphate <=> ATP + 5-Phospho-alpha-D-ribose 1-diphosphate (R01071, EC 2.4.2.17). Catalysed by ATP phosphoribosyltransferase: hisG (VO54_01195).
2. 1-(5-Phospho-D-ribosyl)-ATP => Phosphoribosyl-AMP. 1-(5-Phospho-D-ribosyl)-ATP + H2O <=> Phosphoribosyl-AMP + Diphosphate (R04035, EC 3.6.1.31). Catalysed by phosphoribosyl-AMP cyclohydrolase / phosphoribosyl-ATP pyrophosphohydrolase: hisE (VO54_01204).
3. Phosphoribosyl-AMP => 5-(5-Phospho-D-ribosylaminoformimino)-1-(5-phosphoribosyl)-imidazole-4-carboxamide. Phosphoribosyl-AMP + H2O <=> 5-(5-Phospho-D-ribosylaminoformimino)-1-(5-phosphoribosyl)-imidazole-4-carboxamide (R04037, EC 3.5.4.19). Catalysed by phosphoribosyl-AMP cyclohydrolase / phosphoribosyl-ATP pyrophosphohydrolase: hisE.
4. 5-(5-Phospho-D-ribosylaminoformimino)-1-(5-phosphoribosyl)-imidazole-4-carboxamide <=> N-(5'-Phospho-D-1'-ribulosylformimino)-5-amino-1-(5''-phospho-D-ribosyl)-4-imidazolecarboxamide (R04640, EC 5.3.1.16). Catalysed by phosphoribosylformimino-5-aminoimidazole carboxamide ribotide isomerase: hisA (VO54_01201).
5. N-(5'-Phospho-D-1'-ribulosylformimino)-5-amino-1-(5''-phospho-D-ribosyl)-4-imidazolecarboxamide => D-erythro-1-(Imidazol-4-yl)glycerol 3-phosphate. N-(5'-Phospho-D-1'-ribulosylformimino)-5-amino-1-(5''-phospho-D-ribosyl)-4-imidazolecarboxamide + L-Glutamine <=> D-erythro-1-(Imidazol-4-yl)glycerol 3-phosphate + 1-(5'-Phosphoribosyl)-5-amino-4-imidazolecarboxamide + L-Glutamate (R04558, EC 4.3.2.10). Catalysed by imidazole glycerol-phosphate synthase subunit HisF: hisF (VO54_01203); imidazole glycerol-phosphate synthase subunit HisH: hisH (VO54_01199).
6. D-erythro-1-(Imidazol-4-yl)glycerol 3-phosphate => 3-(Imidazol-4-yl)-2-oxopropyl phosphate. D-erythro-1-(Imidazol-4-yl)glycerol 3-phosphate <=> 3-(Imidazol-4-yl)-2-oxopropyl phosphate + H2O (R03457, EC 4.2.1.19). Catalysed by imidazoleglycerol-phosphate dehydratase / histidinol-phosphatase: hisB (VO54_01198).
7. 3-(Imidazol-4-yl)-2-oxopropyl phosphate <=> L-Histidinol phosphate. L-Histidinol phosphate + 2-Oxoglutarate <=> 3-(Imidazol-4-yl)-2-oxopropyl phosphate + L-Glutamate (R03243, EC 2.6.1.9). Catalysed by histidinol-phosphate aminotransferase: hisC (VO54_01197).
8. L-Histidinol phosphate => L-Histidinol. L-Histidinol phosphate + H2O <=> L-Histidinol + Orthophosphate (R03013, EC 3.1.3.15). Catalysed by imidazoleglycerol-phosphate dehydratase / histidinol-phosphatase: hisB.
9. L-Histidinol => L-Histidinal. L-Histidinol + NAD+ <=> L-Histidinal + NADH + H+ (R03012, EC 1.1.1.23). Catalysed by histidinol dehydrogenase: hisD (VO54_01196).
10. L-Histidinal => L-Histidine. L-Histidinal + H2O + NAD+ <=> L-Histidine + NADH + H+ (R01163, EC 1.1.1.23). Catalysed by histidinol dehydrogenase: hisD.

## Histidine degradation, histidine => N-formiminoglutamate => glutamate (module M00045, complete in this genome)
1. L-Histidine => Urocanate. L-Histidine <=> Urocanate + Ammonia (R01168, EC 4.3.1.3). Catalysed by histidine ammonia-lyase: hutH (VO54_02248).
2. Urocanate => 4-Imidazolone-5-propanoate. 4-Imidazolone-5-propanoate <=> Urocanate + H2O (R02914, EC 4.2.1.49). Catalysed by urocanate hydratase: hutU (VO54_01165).
3. 4-Imidazolone-5-propanoate => N-Formimino-L-glutamate. 4-Imidazolone-5-propanoate + H2O <=> N-Formimino-L-glutamate (R02288, EC 3.5.2.7). Catalysed by imidazolonepropionase: hutI (VO54_02265).
4. N-Formimino-L-glutamate => N-Formyl-L-glutamate. Reaction R02286. No gene is listed for this step.
5. N-Formyl-L-glutamate => L-Glutamate. Reaction R00525. No gene is listed for this step.
- Alternative to steps 4-5: N-Formimino-L-glutamate => L-Glutamate. N-Formimino-L-glutamate + H2O <=> L-Glutamate + Formamide (R02285, EC 3.5.3.8). Catalysed by formiminoglutamase: hutG_1 (VO54_02264).

## Further reactions
- Imidazole-4-acetaldehyde => Imidazole-4-acetate. Imidazole-4-acetaldehyde + NAD+ + H2O <=> Imidazole-4-acetate + NADH + H+ (R04065, EC 1.2.1.3). Catalysed by aldehyde dehydrogenase (NAD+): alkH (VO54_01072).

## Modules complete in this genome
- Histidine biosynthesis, PRPP => histidine (M00026)
- Histidine degradation, histidine => N-formiminoglutamate => glutamate (M00045)
